A KEGG organism pathway
Organism: Dermatophilus congolensis (Prokaryotes > Bacteria > Actinomycetota > Dermatophilus)
Projected from a reference pathway through KEGG orthologs, so not all of it need apply to this organism.

## Reaction sequence 1
1. Phosphoenolpyruvate + CO2 => Oxaloacetate. Orthophosphate + Oxaloacetate <=> H2O + Phosphoenolpyruvate + CO2 (R00345, EC 4.1.1.31). Catalysed by phosphoenolpyruvate carboxylase: ppc (SAMEA4475696_1846).
2. Oxaloacetate => (S)-Malate. (S)-Malate + NAD+ <=> Oxaloacetate + NADH + H+ (R00342, EC 1.1.1.37). Catalysed by malate dehydrogenase: mdh (SAMEA4475696_0760).

## Reaction sequence 2 (genes listed for only part of it)
1. CO2 + D-Ribulose 1,5-bisphosphate => 3-Phospho-D-glycerate. Reaction R00024. No gene is listed for this step.
2. 3-Phospho-D-glycerate => 3-Phospho-D-glyceroyl phosphate. ATP + 3-Phospho-D-glycerate <=> ADP + 3-Phospho-D-glyceroyl phosphate (R01512, EC 2.7.2.3). Catalysed by phosphoglycerate kinase: pgk (SAMEA4475696_1791).
3. 3-Phospho-D-glyceroyl phosphate => D-Glyceraldehyde 3-phosphate. D-Glyceraldehyde 3-phosphate + Orthophosphate + NAD+ <=> 3-Phospho-D-glyceroyl phosphate + NADH + H+ (R01061, EC 1.2.1.12). Catalysed by glyceraldehyde 3-phosphate dehydrogenase (phosphorylating): gapA (SAMEA4475696_1792).
4. D-Glyceraldehyde 3-phosphate <=> Glycerone phosphate (R01015, EC 5.3.1.1). Catalysed by triosephosphate isomerase (TIM): tpiA (SAMEA4475696_1790).
5. D-Glyceraldehyde 3-phosphate + Glycerone phosphate => D-Fructose 1,6-bisphosphate. D-Fructose 1,6-bisphosphate <=> Glycerone phosphate + D-Glyceraldehyde 3-phosphate (R01068, EC 4.1.2.13). Catalysed by fructose-bisphosphate aldolase, class II: fba (SAMEA4475696_2374).
6. D-Fructose 1,6-bisphosphate => D-Fructose 6-phosphate. Reaction R00762. No gene is listed for this step.
7. D-Fructose 6-phosphate + D-Glyceraldehyde 3-phosphate <=> D-Erythrose 4-phosphate + D-Xylulose 5-phosphate (R01067, EC 2.2.1.1). Catalysed by transketolase: tkt (SAMEA4475696_1785).
8. D-Erythrose 4-phosphate + Glycerone phosphate => Sedoheptulose 1,7-bisphosphate. Sedoheptulose 1,7-bisphosphate <=> Glycerone phosphate + D-Erythrose 4-phosphate (R01829, EC 4.1.2.13). Catalysed by fructose-bisphosphate aldolase, class II: fba.
9. From the product of step 7: D-Erythrose 4-phosphate + D-Fructose 6-phosphate => Sedoheptulose 7-phosphate + D-Glyceraldehyde 3-phosphate. Sedoheptulose 7-phosphate + D-Glyceraldehyde 3-phosphate <=> D-Erythrose 4-phosphate + D-Fructose 6-phosphate (R08575, EC 2.2.1.2). Catalysed by transaldolase: tal (SAMEA4475696_1786).
10. From the product of step 8: Sedoheptulose 1,7-bisphosphate => Sedoheptulose 7-phosphate. Reaction R01845. No gene is listed for this step.
11. Sedoheptulose 7-phosphate + D-Glyceraldehyde 3-phosphate <=> D-Ribose 5-phosphate + D-Xylulose 5-phosphate (R01641, EC 2.2.1.1). Catalysed by transketolase: tkt.
12. D-Ribose 5-phosphate <=> D-Ribulose 5-phosphate (R01056, EC 5.3.1.6). Catalysed by ribose 5-phosphate isomerase B: rpiB (SAMEA4475696_1408).
13. From the product of step 11: D-Xylulose 5-phosphate => D-Ribulose 5-phosphate. D-Ribulose 5-phosphate <=> D-Xylulose 5-phosphate (R01529, EC 5.1.3.1). Catalysed by ribulose-phosphate 3-epimerase: rpe (SAMEA4475696_1274).
14. D-Ribulose 5-phosphate => D-Ribulose 1,5-bisphosphate. Reaction R01523. No gene is listed for this step.

## Further reactions
Pyruvate => Phosphoenolpyruvate. ATP + Pyruvate + Orthophosphate <=> AMP + Phosphoenolpyruvate + Diphosphate (R00206, EC 2.7.9.1). Catalysed by pyruvate, orthophosphate dikinase: ppdK (SAMEA4475696_0120).

The pathway described above: Carbon fixation in photosynthetic organisms - Dermatophilus congolensis
KEGG pathway dco00710
Class: Metabolism > Energy metabolism

## Modules complete in this genome
CAM (Crassulacean acid metabolism), dark (M00168)
